Sphingolipid metabolism in Trema orientale

Class: Lipid metabolism. Proteins placed by automatic annotation (unreviewed entries).

Member: serine C-palmitoyltransferase (EC 2.3.1.50). Genes: TorRG33x02_085210 (A0A2P5FD15)
  L-serine + hexadecanoyl-CoA + H(+) = 3-oxosphinganine + CO2 + CoA [RHEA:14761]
Other members. Genes: TorRG33x02_089750 (A0A2P5FCE7), TorRG33x02_036110 (A0A2P5FRV9)
